Gut microbiome atlas model msp_1123: Glyoxylate and dicarboxylate metabolism
Organism: unclassified Lachnospiraceae (metagenomic species pangenome msp_1123)
7 reactions.
The model file names no subsystems; reactions are grouped by the subsystem or pathway that their identifiers have in BiGG, VMH, KEGG or MetaCyc, so a group may be only a fragment of its pathway.

- 4-Hydroxy-2-oxoglutarate => Pyruvate + Glyoxalate in the cytosol. 4-Hydroxy-2-oxoglutarate glyoxylate-lyase (EC 4.1.3.16, 4.1.1.3, 4.1.2.14), no gene assigned.
- NADPH + Glyoxalate + H+ => NADP + Glycolate in the cytosol. Glycolate:NADP+ oxidoreductase (EC 1.1.1.79, 1.1.1.26), no gene assigned.
- O2 + Glycolate => H2O2 + Glyoxalate in the cytosol. (S)-2-Hydroxy-acid:oxygen 2-oxidoreductase (EC 1.1.3.15), no gene assigned.
- NAD + Formate => NADH + CO2 in the cytosol. Formate:NAD+ oxidoreductase (EC 1.2.1.2), no gene assigned.
- H2O + NAD + Glycolaldehyde => NADH + 2 H+ + Glycolate in the cytosol. glycolaldehyde:NAD+ oxidoreductase (EC 1.2.1.21), no gene assigned.
- H2O + 2-Phosphoglycolate => Phosphate + H+ + Glycolate in the cytosol. 2-Phosphoglycolate phosphohydrolase (EC 3.1.3.18), no gene assigned.
- 2-Oxoglutarate + L-Glutamine + 2 H+ + 2 Reducedferredoxin => 2 L-Glutamate + 2 Oxidizedferredoxin in the cytosol. L-Glutamate:ferredoxin oxidoreductase (transaminating) (EC 1.4.7.1), no gene assigned.